# O-Antigen nucleotide sugar biosynthesis - Carica papaya (papaya)
KEGG pathway cpap00541
Organism: Carica papaya (papaya) (Eukaryotes > Plants > Eudicots > Papaya family)
Derived from the reference map by orthology, which does not show that the pathway is active here.
Class: Metabolism > Glycan biosynthesis and metabolism

[UDP-L-Rha biosynthesis, UDP-Glc => UDP-L-Rha (module M01021, complete in this genome)]
1) UDP-glucose => UDP-4-dehydro-6-deoxy-D-glucose. UDP-glucose <=> UDP-4-dehydro-6-deoxy-D-glucose + H2O (R00293, EC 4.2.1.76). Catalysed by UDP-glucose 4,6-dehydratase: 110815034, 110818523, RHM1 (110825281).
2) UDP-4-dehydro-6-deoxy-D-glucose <=> UDP-4-keto-rhamnose (R08704, EC 1.1.1.-, 5.1.3.-). Catalysed by 3,5-epimerase/4-reductase: NRS/ER (110817577).
3) UDP-4-keto-rhamnose => UDP-L-rhamnose. UDP-4-keto-rhamnose + NADPH + H+ <=> UDP-L-rhamnose + NADP+ (R08705, EC 1.1.1.-). Catalysed by 3,5-epimerase/4-reductase: NRS/ER.

[GDP-L-Fuc biosynthesis, GDP-Man => GDP-L-Fuc (module M01016, complete in this genome)]
1) GDP-mannose => GDP-4-dehydro-6-deoxy-D-mannose. GDP-mannose <=> GDP-4-dehydro-6-deoxy-D-mannose + H2O (R00888, EC 4.2.1.47). Catalysed by GDPmannose 4,6-dehydratase: GMD1 (110822457).
2) GDP-4-dehydro-6-deoxy-D-mannose => GDP-L-fucose. GDP-L-fucose + NADP+ <=> GDP-4-dehydro-6-deoxy-D-mannose + NADPH + H+ (R05692, EC 1.1.1.271). Catalysed by GDP-L-fucose synthase: 110815936.

[CMP-KDO biosynthesis, ribulose-5P => CMP-KDO (module M00063, partly present)]
1) D-Ribulose 5-phosphate <=> D-Arabinose 5-phosphate. D-Arabinose 5-phosphate <=> D-Ribulose 5-phosphate (R01530, EC 5.3.1.13). Catalysed by arabinose-5-phosphate isomerase: SETH3 (110822303).
2) D-Arabinose 5-phosphate => 3-Deoxy-D-manno-octulosonate 8-phosphate. 3-Deoxy-D-manno-octulosonate 8-phosphate + Orthophosphate <=> Phosphoenolpyruvate + D-Arabinose 5-phosphate + H2O (R03254, EC 2.5.1.55). Catalysed by 2-dehydro-3-deoxyphosphooctonate aldolase (KDO 8-P synthase): 110817252.
3) 3-Deoxy-D-manno-octulosonate 8-phosphate => 3-Deoxy-D-manno-octulosonate. Reaction R03350. No gene is listed for this step.
4) 3-Deoxy-D-manno-octulosonate => CMP-3-deoxy-D-manno-octulosonate. CTP + 3-Deoxy-D-manno-octulosonate <=> Diphosphate + CMP-3-deoxy-D-manno-octulosonate (R03351, EC 2.7.7.38). Catalysed by 3-deoxy-manno-octulosonate cytidylyltransferase (CMP-KDO synthetase): CKS (110812283).

[Further reactions]
- UDP-glucose => UDP-glucuronate. UDP-glucose + H2O + 2 NAD+ <=> UDP-glucuronate + 2 NADH + 2 H+ (R00286, EC 1.1.1.22). Catalysed by UDPglucose 6-dehydrogenase: 110811129, 110820228, UGD1 (110823979).
- D-Mannose 1-phosphate <=> GDP-mannose. GTP + D-Mannose 1-phosphate <=> Diphosphate + GDP-mannose (R00885, EC 2.7.7.13). Catalysed by mannose-1-phosphate guanylyltransferase: 110816832, 110817123, CYT1 (110822708).
- Ferricytochrome b5 => Ferrocytochrome b5. NADH + 2 Ferricytochrome b5 <=> NAD+ + 2 Ferrocytochrome b5 + H+ (R00100, EC 1.6.2.2). Catalysed by cytochrome-b5 reductase: 110807597, CBR (110812872).
- D-Glucose 1-phosphate <=> UDP-glucose. UTP + D-Glucose 1-phosphate <=> Diphosphate + UDP-glucose (R00289, EC 2.7.7.64, 2.7.7.9). Catalysed by UTP--glucose-1-phosphate uridylyltransferase: 110807265; UDP-sugar pyrophosphorylase: USP (110813513); UTP---glucose-1-phosphate uridylyltransferase: UGP3 (110819135).
- N-Acetyl-alpha-D-glucosamine 1-phosphate => UDP-N-acetyl-alpha-D-glucosamine. UTP + N-Acetyl-alpha-D-glucosamine 1-phosphate <=> Diphosphate + UDP-N-acetyl-alpha-D-glucosamine (R00416, EC 2.7.7.23). Catalysed by UDP-N-acetylglucosamine/UDP-N-acetylgalactosamine diphosphorylase: GLCNAC1PUT2 (110817410).

[Modules complete in this genome]
- GDP-L-Fuc biosynthesis, GDP-Man => GDP-L-Fuc (M01016)
- UDP-L-Rha biosynthesis, UDP-Glc => UDP-L-Rha (M01021)
